Iron-sulfur cluster biosynthesis in Methanospirillum purgamenti

Class: Cofactor biosynthesis. Proteins placed by automatic annotation (unreviewed entries).

Member: cysteine desulfurase (EC 2.8.1.7). Genes: nifS (KHC33_15485, A0A8E7AYL7)
  (sulfur carrier)-H + L-cysteine = (sulfur carrier)-SH + L-alanine [RHEA:43892]
